One subsystem of EMBL GEMs Kitasatospora cheerisanensis KCTC 2395, a genome-scale metabolic model of Kitasatospora cheerisanensis KCTC 2395: 16 reactions and 26 genes.
The model file names no subsystems; reactions are grouped by the subsystem or pathway that their identifiers have in BiGG, VMH, KEGG or MetaCyc, so a group may be only a fragment of its pathway.

reaction | equation | compartment | EC | gene rule | PMID
L-Lactate dehydrogenase (ubiquinone) | L-Lactate + Ubiquinone-8 => Pyruvate + Ubiquinol-8 | cytosol | 1.1.2.3 | WP_035867924.1 or (WP_035862962.1 and WP_035862965.1 and WP_035862966.1) | -
Pyruvate oxidase | H2O + Pyruvate + Ubiquinone-8 => Acetate + CO2 + Ubiquinol-8 | cytosol | - | WP_035858694.1 or WP_035872929.1 | -
L-Lactate dehydrogenase (menaquinone) | L-Lactate + Menaquinone 8 => Menaquinol 8 + Pyruvate | cytosol | 1.1.2.3 | WP_035867924.1 or (WP_035862962.1 and WP_035862965.1 and WP_035862966.1) | -
NADH dehydrogenase (menaquinone-8 & 0 protons) | H+ + Menaquinone 8 + Nicotinamide adenine dinucleotide - reduced => Menaquinol 8 + Nicotinamide adenine dinucleotide | cytosol | - | WP_035864844.1 | -
NADH dehydrogenase (ubiquinone-8 ) | H+ + Nicotinamide adenine dinucleotide - reduced + Ubiquinone-8 => Nicotinamide adenine dinucleotide + Ubiquinol-8 | cytosol | - | WP_035864844.1 or WP_035869954.1 or WP_035872268.1 | -
NADH dehydrogenase (demethylmenaquinone-8 & 0 protons) | 2-Demethylmenaquinone 8 + H+ + Nicotinamide adenine dinucleotide - reduced => 2-Demethylmenaquinol 8 + Nicotinamide adenine dinucleotide | cytosol | - | WP_035864844.1 | -
NADPH Quinone Reductase (Ubiquinone-8) | H+ + Nicotinamide adenine dinucleotide phosphate - reduced + Ubiquinone-8 => Nicotinamide adenine dinucleotide phosphate + Ubiquinol-8 | cytosol | - | WP_035859207.1 or WP_035867509.1 | -
NADPH Quinone Reductase (Menaquinone-8) | H+ + Menaquinone 8 + Nicotinamide adenine dinucleotide phosphate - reduced => Menaquinol 8 + Nicotinamide adenine dinucleotide phosphate | cytosol | - | WP_035867509.1 | -
NADPH Quinone Reductase (2-Demethylmenaquinone-8) | 2-Demethylmenaquinone 8 + H+ + Nicotinamide adenine dinucleotide phosphate - reduced => 2-Demethylmenaquinol 8 + Nicotinamide adenine dinucleotide phosphate | cytosol | - | WP_035867509.1 | -
NAD transhydrogenase | Nicotinamide adenine dinucleotide + Nicotinamide adenine dinucleotide phosphate - reduced => Nicotinamide adenine dinucleotide - reduced + Nicotinamide adenine dinucleotide phosphate | cytosol | 1.6.1.3 | WP_035863440.1 | -
Nitrite Reductase (NADH) | 5 H+ + 3 Nicotinamide adenine dinucleotide - reduced + Nitrite => 2 H2O + 3 Nicotinamide adenine dinucleotide + Ammonium | cytosol | 1.7.1.4 | WP_035862634.1 and WP_063750277.1 and WP_084223413.1 | -
QRr | H+ + Nicotinamide adenine dinucleotide phosphate - reduced + Ubiquinone => Nicotinamide adenine dinucleotide phosphate + Ubiquinol | cytosol | - | WP_035864375.1 | -
Thioredoxin reductase (NADPH) | H+ + Nicotinamide adenine dinucleotide phosphate - reduced + Oxidized thioredoxin => Nicotinamide adenine dinucleotide phosphate + Reduced thioredoxin | cytosol | 1.8.1.9 | WP_035864418.1 or WP_035871199.1 or WP_063750216.1 | -
Trithionate Reductase | Ubiquinol-8 [cytosol] + Trithionate [extracellular space] => 4 H+ [cytosol] + Ubiquinone-8 [cytosol] + Sulfite [extracellular space] + Thiosulfate [extracellular space] | several | - | - | -
CYO1a | 2 H+ [cytosol] + 2 Ferricytochrome c [cytosol] + Ubiquinol [cytosol] => 2 H+ [extracellular space] + 2 Ferrocytochrome c C42H53FeN8O6S2 [cytosol] + Ubiquinone [cytosol] | several | - | WP_035861813.1 and WP_035861819.1 and WP_051653925.1 | -
CYO1b | 0.5 O2 + 2 Ferrocytochrome c C42H53FeN8O6S2 => H2O + 2 Ferricytochrome c | cytosol | - | WP_035861812.1 and WP_035873795.1 and WP_084223437.1 and WP_084223652.1 | -

Genes: WP_035861813.1, WP_035861819.1, WP_051653925.1, WP_035861812.1, WP_035873795.1, WP_084223437.1, WP_084223652.1, WP_035867924.1, WP_035862962.1, WP_035862965.1, WP_035862966.1, WP_035864844.1, WP_035869954.1, WP_035872268.1, WP_035859207.1, WP_035867509.1, WP_035863440.1, WP_035862634.1, WP_063750277.1, WP_084223413.1, WP_035858694.1, WP_035872929.1, WP_035864375.1, WP_035864418.1, WP_035871199.1, WP_063750216.1

Subsystem: Oxidative Phosphorylation